One subsystem of 2797506.3 (emmamglass/ProbioticsAndWomensHealth), a genome-scale metabolic model of Enterobacter dykesii: 17 reactions and 33 genes.
The model file names no subsystems; reactions are grouped by the subsystem or pathway that their identifiers have in BiGG, VMH, KEGG or MetaCyc, so a group may be only a fragment of its pathway.
Gene identifiers with a prefix, such as eau:DI57_17800, appear to be sequence matches in KEGG and can belong to other species.

1. L-Lactate Dehydrogenase (Ferricytochrome), EC 1.1.2.3
   L-Lactate + 2 Cytochrome c3+ <=> Pyruvate + 2 H+ + 2 Cytochrome c2+  (cytosol)
   Genes: eau:DI57_17800

2. Pyruvate Formate Lyase, EC 2.3.1.54
   Pyruvate + CoA <=> Formate + Acetyl-CoA  (cytosol)
   Genes: enx:NI40_007090 or echg:FY206_23885 or psts:E05_10490 or enx:NI40_006570 or enx:NI40_019445

3. Acetyl Adenylate:Coa Acetyltransferase, EC 6.2.1.1
   CoA + Acetyl adenylate <=> AMP + Acetyl-CoA + H+  (cytosol)
   Genes: hyb:Q5W_03760 or lok:Loa_02491 or enx:NI40_001675

4. Malate Synthase, EC 2.3.3.9, 4.1.3.2
   Glyoxalate + H2O + Acetyl-CoA => CoA + H+ + L-Malate  (cytosol)
   Genes: eau:DI57_17355

5. 'malic' enzyme, EC 1.1.1.38, 1.1.1.39
   L-Malate + NAD <=> NADH + CO2 + Pyruvate  (cytosol)
   Genes: eau:DI57_07105 or enx:NI40_011580

6. D-Lactate Dehydrogenase, EC 1.1.1.28
   D-Lactate + NAD <=> NADH + Pyruvate + H+  (cytosol)
   Genes: eau:DI57_08610 or enx:NI40_014980

7. Pyruvate:Ubiquinone Oxidoreductase, EC 1.2.5.1
   Ferricytochrome b1 + H2O + Pyruvate <=> Ferrocytochrome b1 + CO2 + Acetate + 2 H+  (cytosol)
   Genes: enx:NI40_006915

8. ATP:acetate adenylyltransferase, EC 6.2.1.1
   ATP + Acetate => PPi + Acetyl adenylate  (cytosol)
   Genes: hyb:Q5W_03760 or lok:Loa_02491 or enx:NI40_001675

9. ATP:pyruvate, water phosphotransferase, EC 2.7.9.2
   H2O + ATP + Pyruvate => Phosphate + AMP + Phosphoenolpyruvate + 3 H+  (cytosol)
   Genes: eau:DI57_09650

10. Phosphoenolpyruvate Carboxylase, EC 4.1.1.31
   H2O + CO2 + Phosphoenolpyruvate <=> Phosphate + Oxaloacetate + H+  (cytosol)
   Genes: eau:DI57_19105

11. (S)-Malate:(acceptor) oxidoreductase, EC 1.1.5.4
   FAD + L-Malate <=> Oxaloacetate + FADH2  (cytosol)
   Genes: ern:BFV67_15120

12. NTP:pyruvate O2-phosphotransferase, EC 2.7.1.40
   NTP + Pyruvate <=> NDP + Phosphoenolpyruvate + H+  (cytosol)
   Genes: enx:NI40_013625 or eau:DI57_09540

13. Malate Dehydrogenase (Oxaloacetate Decarboxylating) (Nadp+), EC 1.1.1.40
   NADP + L-Malate <=> NADPH + CO2 + Pyruvate  (cytosol)
   Genes: enx:NI40_016140

14. Acylphosphatase, EC 3.6.1.7
   H2O + Acetylphosphate => Phosphate + Acetate + H+  (cytosol)
   Genes: pecq:AD017_30410 or eau:DI57_10980

15. Glyoxalase Ii, EC 3.1.2.6
   (R)-S-Lactoylglutathione + H2O <=> GSH + H+ + D-Lactate  (cytosol)
   Genes: srg:XF24_00487 or eau:DI57_14350 or roc:HF520_14930 or xac:XAC1087 or eau:DI57_11155

16. (R)-S-Lactoylglutathione methylglyoxal-lyase (isomerizing), EC 4.4.1.5
   (R)-S-Lactoylglutathione <=> GSH + 2-Oxopropanal  (cytosol)
   Genes: enc:ECL_02333 or kor:AWR26_23425 or eau:DI57_15760 or pvo:PVOR_05173

17. D-Lactaldehyde Dehydrogenase, EC 1.1.1.21, 1.1.1.78, 1.1.1.79
   D-Lactaldehyde + NAD <=> NADH + H+ + 2-Oxopropanal  (cytosol)
   Genes: enx:NI40_007760

Genes: hyb:Q5W_03760, lok:Loa_02491, enx:NI40_001675, enx:NI40_007090, echg:FY206_23885, psts:E05_10490, enx:NI40_006570, enx:NI40_019445, eau:DI57_08610, enx:NI40_014980, eau:DI57_17800, eau:DI57_07105, enx:NI40_011580, pecq:AD017_30410, eau:DI57_10980, eau:DI57_17355, srg:XF24_00487, eau:DI57_14350, roc:HF520_14930, xac:XAC1087, eau:DI57_11155, enc:ECL_02333, kor:AWR26_23425, eau:DI57_15760, pvo:PVOR_05173, ern:BFV67_15120, enx:NI40_007760, enx:NI40_006915, eau:DI57_19105, eau:DI57_09650, enx:NI40_013625, eau:DI57_09540, enx:NI40_016140

Subsystem: Pyruvate metabolism